A KEGG organism pathway
Organism: Streptomyces buecherae (Prokaryotes > Bacteria > Actinomycetota > Streptomyces)
Derived from the reference map by orthology, which does not show that the pathway is active here.

Reactions:
  5-Fluoromuconolactone => 2-Maleylacetate. 5-Fluoromuconolactone + H2O <=> 2-Maleylacetate + Hydrofluoric acid (R08120, EC 3.1.1.45). Catalysed by carboxymethylenebutenolidase: H7H31_11550.
  4-Fluoromuconolactone => 2-Maleylacetate. 4-Fluoromuconolactone + H2O <=> 2-Maleylacetate + Hydrofluoric acid (R08121, EC 3.1.1.45). Catalysed by carboxymethylenebutenolidase: H7H31_11550.

Name of this pathway: Fluorobenzoate degradation - Streptomyces buecherae
KEGG pathway sby00364
Class: Metabolism > Xenobiotics biodegradation and metabolism
